# Nitrogen metabolism - Corynebacterium afermentans subsp. lipophilum
KEGG pathway cafe00910
Organism: Corynebacterium afermentans subsp. lipophilum (Prokaryotes > Bacteria > Actinomycetota > Corynebacterium)
Derived from the reference map by orthology, which does not show that the pathway is active here.
Class: Metabolism > Energy metabolism

The biological process of the nitrogen cycle is a complex interplay among different microorganisms catalyzing different reactions, where nitrogen is found in various oxidation states ranging from +5 in nitrate to -3 in ammonia. The core nitrogen cycle involves four reduction pathways and two oxidation pathways. Nitrogen fixation is the process of reducing atmospheric molecular nitrogen to ammonia, a biologically useful reduced form incorporated into amino acids and other vital compounds. The ability of fixing atmospheric nitrogen by the nitrogenase enzyme complex is present in restricted prokaryotes (diazotrophs). The other reduction pathways are assimilatory nitrate reduction and dissimilatory nitrate reduction both for conversion to ammonia, and denitrification. Denitrification is a respiration in which nitrate or nitrite is reduced as a terminal electron acceptor under low oxygen or anoxic conditions, producing gaseous nitrogen compounds (N2, NO and N2O) to the atmosphere. The two oxidation pathways are nitrification and anaerobic ammonium oxidation (anammox). Nitrification is the oxidation of ammonia (NH3) with oxygen into nitrite followed by the oxidation of nitrite into nitrate. The first step is performed by ammonia-oxidizing microorganisms (e.g., Nitrosomonas and Nitrosococcus) and the second step by nitrite-oxidizing microorganisms (e.g., Nitrobacter). Anammox is a biochemical process of oxidizing ammonium (NH4+) into dinitrogen gas (N2) using nitrite as an electron acceptor. It occurs in the anammoxosome, a membrane bound compartment inside the cytoplasm, of anammox bacteria (e.g., Planctomycetes).

Reactions:
  Ammonia => L-Glutamine. ATP + L-Glutamate + Ammonia <=> ADP + Orthophosphate + L-Glutamine (R00253, EC 6.3.1.2). Catalysed by glutamine synthetase: glnA1 (CAFEL_07655), glnA2 (CAFEL_07720).
  L-Glutamate <=> Ammonia. L-Glutamate + NADP+ + H2O <=> 2-Oxoglutarate + Ammonia + NADPH + H+ (R00248, EC 1.4.1.4). Catalysed by glutamate dehydrogenase (NADP+): gdhA (CAFEL_07140).
  CO2 => HCO3-. HCO3- + H+ <=> CO2 + H2O (R10092, EC 4.2.1.1). Catalysed by carbonic anhydrase: cynT (CAFEL_09335); carbonic anhydrase: dapH (CAFEL_05430).
  2-Nitropropane => Nitrite. Ethylnitronate + Oxygen + Reduced FMN <=> Acetaldehyde + Nitrite + FMN + H2O (R00025, EC 1.13.12.16). Catalysed by nitronate monooxygenase: CAFEL_03650.
